Organism: Halanaerobium kushneri. Proteins placed by automatic annotation (unreviewed entries).

Sub-pathway: D-alanine from L-alanine
Step 1 of 1: alanine racemase (EC 5.1.1.1). Genes: SAMN05421834_11938 (A0A1N6ZT76)
  L-alanine = D-alanine [RHEA:20249]

Pathway: D-alanine biosynthesis (amino-acid biosynthesis) in Halanaerobium kushneri.
